A KEGG organism pathway
Organism: Terrirhizobium terrae (Prokaryotes > Bacteria > Alphaproteobacteria > Terrirhizobium)
Derived from the reference map by orthology, which does not show that the pathway is active here.

## Reactions
- Propenoyl-CoA <=> 3-Hydroxypropionyl-CoA. 3-Hydroxypropionyl-CoA <=> Propenoyl-CoA + H2O (R03045, EC 4.2.1.17). Catalysed by enoyl-CoA hydratase: N7E02_17655; 3-hydroxyacyl-CoA dehydrogenase / enoyl-CoA hydratase / 3-hydroxybutyryl-CoA epimerase: N7E02_18595.
- 3-Oxopropanoate <=> beta-Alanine. L-Alanine + 3-Oxopropanoate <=> Pyruvate + beta-Alanine (R00907, EC 2.6.1.18). Catalysed by beta-alanine--pyruvate transaminase: N7E02_02380.
- 5,6-Dihydrouracil <=> Uracil. 5,6-Dihydrouracil + NAD+ <=> Uracil + NADH + H+ (R00977, EC 1.3.1.1). Catalysed by dihydropyrimidine dehydrogenase (NAD+) subunit PreA: preA (N7E02_08090).
- 3-Ureidopropionate <=> beta-Alanine. 3-Ureidopropionate + H2O <=> beta-Alanine + CO2 + Ammonia (R00905, EC 3.5.1.6). Catalysed by beta-ureidopropionase / N-carbamoyl-L-amino-acid hydrolase: N7E02_00895, N7E02_08315.
- 3-Aminopropanal => beta-Alanine. 3-Aminopropanal + NAD+ + H2O <=> beta-Alanine + NADH + H+ (R00904, EC 1.2.1.3). Catalysed by aldehyde dehydrogenase (NAD+): N7E02_08745.
- 4-Aminobutyraldehyde => 4-Aminobutanoate. 4-Aminobutyraldehyde + NAD+ + H2O <=> 4-Aminobutanoate + NADH + H+ (R02549, EC 1.2.1.3). Catalysed by aldehyde dehydrogenase (NAD+): N7E02_08745.

Name of this pathway: beta-Alanine metabolism - Terrirhizobium terrae
KEGG pathway asit00410
Class: Metabolism > Metabolism of other amino acids
